Organism: Latilactobacillus sakei subsp. sakei 23K. Proteins placed by automatic annotation (unreviewed entries).

Member: non-specific protein-tyrosine kinase (EC 2.7.10.2). Genes: LCA_1511 (Q38VG5)
  L-tyrosyl-[protein] + ATP = O-phospho-L-tyrosyl-[protein] + ADP + H(+) [RHEA:10596]

Pathway: capsule polysaccharide biosynthesis (capsule biogenesis) in Latilactobacillus sakei subsp. sakei 23K.
